A KEGG organism pathway
Organism: Pempheris klunzingeri (Eukaryotes > Animals > Fishes > other Teleostei)
Genes are placed on KEGG's reference pathway by orthology. The organism may not use every step.
Only part of this genome's gene assignments is listed here.

[Interactions and regulation (reference wiring, genes placed by orthology)]
- ptch1 inhibits smo.
- stk36 inhibits sufu.
- grk5l group (grk5l, grk6, grk5, grk4) activates smo by phosphorylation.
- prkacba group (prkacba, prkacbb, prkacaa, prkacab) activates smo by phosphorylation.
- csnk1a1 group (csnk1a1, csnk1g2b, csnk1g1, 139213971 [CSNK1G]) activates smo by phosphorylation.

[Genes]
- gsk3ba (139208320): glycogen synthase kinase 3 beta [K03083; EC 2.7.11.26]
- skp1 (139213515): S-phase kinase-associated protein 1 [K03094]
- 139221070: cullin 1 [K03347]
- fbxw11a (139206778): F-box and WD-40 domain protein 1/11 [K03362]
- rbx1 (139216832): E3 ubiquitin-protein ligase RBX1 [K03868; EC 2.3.2.32]
- cul3b (139200105): cullin 3 [K03869]
- 139214412: cullin 3 [K03869]
- prkacba (139202266): protein kinase A [K04345; EC 2.7.11.11]
- prkacbb (139214020): protein kinase A [K04345; EC 2.7.11.11]
- prkacaa (139216185): protein kinase A [K04345; EC 2.7.11.11]
- prkacab (139224014): protein kinase A [K04345; EC 2.7.11.11]
- bmp4 (139211929): bone morphogenetic protein 4 [K04662]
- ptch1 (139204192): patched 1 [K06225]
- smo (139221724): smoothened [K06226]
- stk36 (139213131): fused [K06228; EC 2.7.11.1]
- sufu (139210733): suppressor of fused [K06229]
- grk5l (139203454): G protein-coupled receptor kinase [K08291; EC 2.7.11.16]
- grk6 (139212718): G protein-coupled receptor kinase [K08291; EC 2.7.11.16]
- grk5 (139218638): G protein-coupled receptor kinase [K08291; EC 2.7.11.16]
- grk4 (139225583): G protein-coupled receptor kinase [K08291; EC 2.7.11.16]
- csnk1a1 (139206734): casein kinase 1, alpha [K08957; EC 2.7.11.1]
- csnk1g2b (139202220): casein kinase 1, gamma [K08958; EC 2.7.11.1]
- csnk1g1 (139209805): casein kinase 1, gamma [K08958; EC 2.7.11.1]
- 139213971: casein kinase 1, gamma [K08958; EC 2.7.11.1]
- spopla (139208256): speckle-type POZ protein [K10523]
- spop (139220132): speckle-type POZ protein [K10523]
- disp1 (139218032): protein dispatched 1 [K24680]

Name of this pathway: Hedgehog signaling pathway - fly - Pempheris klunzingeri
KEGG pathway pklu04341
Class: Environmental Information Processing > Signal transduction
